Porphyrin metabolism - Pseudomonas asiatica
KEGG pathway pasi00860
Organism: Pseudomonas asiatica (Prokaryotes > Bacteria > other Gammaproteobacteria > Pseudomonas)
Projected from a reference pathway through KEGG orthologs, so not all of it need apply to this organism.
Only part of this genome's gene assignments is listed here.
Class: Metabolism > Metabolism of cofactors and vitamins

Heme biosynthesis, plants and bacteria, glutamate => heme (module M00121, complete in this genome):
1. L-Glutamate => L-Glutamyl-tRNA(Glu). tRNA(Glu) + L-Glutamate + ATP <=> L-Glutamyl-tRNA(Glu) + Diphosphate + AMP (R05578, EC 6.1.1.17). Catalysed by glutamyl-tRNA synthetase: gltX (LG197_12780).
2. L-Glutamyl-tRNA(Glu) => (S)-4-Amino-5-oxopentanoate. L-Glutamyl-tRNA(Glu) + NADPH + H+ <=> (S)-4-Amino-5-oxopentanoate + tRNA(Glu) + NADP+ (R04109, EC 1.2.1.70). Catalysed by glutamyl-tRNA reductase: hemA (LG197_09105).
3. (S)-4-Amino-5-oxopentanoate => 5-Aminolevulinate. 5-Aminolevulinate <=> (S)-4-Amino-5-oxopentanoate (R02272, EC 5.4.3.8). Catalysed by glutamate-1-semialdehyde 2,1-aminomutase: hemL (LG197_01605).
4. 5-Aminolevulinate => Porphobilinogen. 2 5-Aminolevulinate <=> Porphobilinogen + 2 H2O (R00036, EC 4.2.1.24). Catalysed by porphobilinogen synthase: hemB (LG197_20575).
5. Porphobilinogen => Hydroxymethylbilane. 4 Porphobilinogen + H2O <=> Hydroxymethylbilane + 4 Ammonia (R00084, EC 2.5.1.61). Catalysed by hydroxymethylbilane synthase: hemC (LG197_05965).
6. Hydroxymethylbilane => Uroporphyrinogen III. Hydroxymethylbilane <=> Uroporphyrinogen III + H2O (R03165, EC 4.2.1.75). Catalysed by uroporphyrinogen-III synthase: LG197_05970.
7. Uroporphyrinogen III => Coproporphyrinogen III. Uroporphyrinogen III <=> Coproporphyrinogen III + 4 CO2 (R03197, EC 4.1.1.37). Catalysed by uroporphyrinogen decarboxylase: hemE (LG197_03075).
8. Coproporphyrinogen III => Protoporphyrinogen IX. Coproporphyrinogen III + Oxygen <=> Protoporphyrinogen IX + 2 CO2 + 2 H2O (R03220, EC 1.3.3.3). Catalysed by coproporphyrinogen III oxidase: hemF (LG197_05310). Alternatively: Coproporphyrinogen III + 2 S-Adenosyl-L-methionine <=> Protoporphyrinogen IX + 2 CO2 + 2 L-Methionine + 2 5'-Deoxyadenosine (R06895, EC 1.3.98.3). Catalysed by oxygen-independent coproporphyrinogen III oxidase: hemN (LG197_24970).
9. Protoporphyrinogen IX => Protoporphyrin. Protoporphyrinogen IX + 3 Acceptor <=> Protoporphyrin + 3 Reduced acceptor (R12605, EC 1.3.99.-). Catalysed by protoporphyrinogen IX oxidase: hemJ (LG197_07290).
10. Protoporphyrin => Heme. Protoporphyrin + Fe2+ <=> Heme + 2 H+ (R00310, EC 4.98.1.1). Catalysed by protoporphyrin/coproporphyrin ferrochelatase: hemH (LG197_09165).

Cobalamin biosynthesis, cobyrinate a,c-diamide => cobalamin (module M00122, complete in this genome):
1. Cob(II)yrinate a,c diamide => Adenosyl cobyrinate a,c diamide. 2 ATP + 2 Cob(II)yrinate a,c diamide + [Reduced NADPH---hemoprotein reductase] <=> 2 Triphosphate + 2 Adenosyl cobyrinate a,c diamide + [Oxidized NADPH---hemoprotein reductase] (R12184, EC 2.5.1.17). Catalysed by cob(I)alamin adenosyltransferase: LG197_00015; cob(I)alamin adenosyltransferase: cobO (LG197_11460).
2. Adenosyl cobyrinate a,c diamide => Adenosyl cobyrinate hexaamide. Adenosyl cobyrinate a,c diamide + 4 L-Glutamine + 4 ATP + 4 H2O <=> Adenosyl cobyrinate hexaamide + 4 L-Glutamate + 4 Orthophosphate + 4 ADP (R05225, EC 6.3.5.10). Catalysed by adenosylcobyric acid synthase: LG197_11485.
3. Adenosyl cobyrinate hexaamide => Adenosyl cobinamide. ATP + Adenosyl cobyrinate hexaamide + (R)-1-Aminopropan-2-ol <=> ADP + Orthophosphate + Adenosyl cobinamide (R07302, EC 6.3.1.10). Catalysed by cobalamin biosynthesis protein CobC: cobD (LG197_11480); adenosylcobinamide-phosphate synthase: cbiB (LG197_11475).
4. Adenosyl cobinamide => Adenosyl cobinamide phosphate. Adenosyl cobinamide + ATP <=> Adenosyl cobinamide phosphate + ADP (R05221, EC 2.7.1.156). Catalysed by adenosylcobinamide kinase / adenosylcobinamide-phosphate guanylyltransferase: cobU (LG197_11490). Alternatively: Adenosyl cobinamide + GTP <=> Adenosyl cobinamide phosphate + GDP (R06558, EC 2.7.1.156). Catalysed by adenosylcobinamide kinase / adenosylcobinamide-phosphate guanylyltransferase: cobU.
  Alternative to steps 3-4: Adenosyl cobyrinate hexaamide => Adenosyl cobinamide phosphate. Adenosyl cobyrinate hexaamide + D-1-Aminopropan-2-ol O-phosphate + ATP <=> Adenosyl cobinamide phosphate + ADP + Orthophosphate (R06529, EC 6.3.1.10). Catalysed by cobalamin biosynthesis protein CobC: cobD; adenosylcobinamide-phosphate synthase: cbiB.
5. Adenosyl cobinamide phosphate => Adenosine-GDP-cobinamide. Adenosyl cobinamide phosphate + GTP <=> Adenosine-GDP-cobinamide + Diphosphate (R05222, EC 2.7.7.62). Catalysed by adenosylcobinamide kinase / adenosylcobinamide-phosphate guanylyltransferase: cobU.
6. New starting compound: Dimethylbenzimidazole => N1-(5-Phospho-alpha-D-ribosyl)-5,6-dimethylbenzimidazole. Nicotinate D-ribonucleotide + Dimethylbenzimidazole <=> Nicotinate + N1-(5-Phospho-alpha-D-ribosyl)-5,6-dimethylbenzimidazole + H+ (R04148, EC 2.4.2.21). Catalysed by nicotinate-nucleotide--dimethylbenzimidazole phosphoribosyltransferase: cobT (LG197_11495).
7. N1-(5-Phospho-alpha-D-ribosyl)-5,6-dimethylbenzimidazole => alpha-Ribazole. N1-(5-Phospho-alpha-D-ribosyl)-5,6-dimethylbenzimidazole + H2O <=> alpha-Ribazole + Orthophosphate (R04594, EC 3.1.3.73). Catalysed by alpha-ribazole phosphatase: LG197_11500.
8. Adenosine-GDP-cobinamide + alpha-Ribazole => Cobamide coenzyme. Cobamide coenzyme + GMP <=> Adenosine-GDP-cobinamide + alpha-Ribazole (R05223, EC 2.7.8.26). Catalysed by adenosylcobinamide-GDP ribazoletransferase: LG197_11505.

Siroheme biosynthesis, glutamyl-tRNA => siroheme (module M00846, complete in this genome):
1. L-Glutamyl-tRNA(Glu) => (S)-4-Amino-5-oxopentanoate. Reaction R04109 (hemA), as in step 2 of module M00121.
2. (S)-4-Amino-5-oxopentanoate => 5-Aminolevulinate. Reaction R02272 (hemL), as in step 3 of module M00121.
3. 5-Aminolevulinate => Porphobilinogen. Reaction R00036 (hemB), as in step 4 of module M00121.
4. Porphobilinogen => Hydroxymethylbilane. Reaction R00084 (hemC), as in step 5 of module M00121.
5. Hydroxymethylbilane => Uroporphyrinogen III. Reaction R03165 (LG197_05970), as in step 6 of module M00121.
6. Uroporphyrinogen III => Precorrin 2. 2 S-Adenosyl-L-methionine + Uroporphyrinogen III <=> 2 S-Adenosyl-L-homocysteine + Precorrin 2 (R03194, EC 2.1.1.107). Catalysed by uroporphyrin-III C-methyltransferase / precorrin-2 dehydrogenase / sirohydrochlorin ferrochelatase: cysG (LG197_23715); uroporphyrin-III C-methyltransferase: cobA (LG197_13290); uroporphyrin-III C-methyltransferase: LG197_05975.
7. Precorrin 2 => Sirohydrochlorin. Precorrin 2 + NAD+ <=> Sirohydrochlorin + NADH + H+ (R03947, EC 1.3.1.76). Catalysed by uroporphyrin-III C-methyltransferase / precorrin-2 dehydrogenase / sirohydrochlorin ferrochelatase: cysG.
8. Sirohydrochlorin => Siroheme. Siroheme + 2 H+ <=> Fe2+ + Sirohydrochlorin (R02864, EC 4.99.1.4). Catalysed by uroporphyrin-III C-methyltransferase / precorrin-2 dehydrogenase / sirohydrochlorin ferrochelatase: cysG.

Cobalamin biosynthesis, anaerobic, uroporphyrinogen III => sirohydrochlorin => cobyrinate a,c-diamide (module M00924, partly present):
1. Uroporphyrinogen III => Precorrin 2. Reaction R03194 (cysG, cobA, LG197_05975), as in step 6 of module M00846.
2. Precorrin 2 => Sirohydrochlorin. Reaction R03947 (cysG), as in step 7 of module M00846.
3. Sirohydrochlorin => Cobalt-sirohydrochlorin. Reaction R05807.
4. Cobalt-sirohydrochlorin => Cobalt-factor III. Cobalt-sirohydrochlorin + S-Adenosyl-L-methionine <=> Cobalt-factor III + S-Adenosyl-L-homocysteine (R05808, EC 2.1.1.151). Catalysed by precorrin-2/cobalt-factor-2 C20-methyltransferase: LG197_01825.
5. Cobalt-factor III => Cobalt-precorrin 4. S-Adenosyl-L-methionine + Cobalt-factor III + Reduced acceptor <=> S-Adenosyl-L-homocysteine + Cobalt-precorrin 4 + Acceptor (R11580, EC 2.1.1.272). Catalysed by cobalt-precorrin 5A hydrolase / cobalt-factor III methyltransferase / precorrin-3B C17-methyltransferase: cobJ (LG197_01820).
6. Cobalt-precorrin 4 => Cobalt-precorrin 5A. Cobalt-precorrin 4 + S-Adenosyl-L-methionine <=> Cobalt-precorrin 5A + S-Adenosyl-L-homocysteine (R05810, EC 2.1.1.271). Catalysed by precorrin-4/cobalt-precorrin-4 C11-methyltransferase: cobM (LG197_20015).
7. Cobalt-precorrin 5A => Cobalt-precorrin 5B. Cobalt-precorrin 5A + H2O <=> Cobalt-precorrin 5B + Acetaldehyde (R07772, EC 3.7.1.12). Catalysed by cobalt-precorrin 5A hydrolase: LG197_20010; cobalt-precorrin 5A hydrolase / cobalt-factor III methyltransferase / precorrin-3B C17-methyltransferase: cobJ.
8. Cobalt-precorrin 5B => Cobalt-precorrin 6. Cobalt-precorrin 5B + S-Adenosyl-L-methionine <=> Cobalt-precorrin 6 + S-Adenosyl-L-homocysteine (R07773, EC 2.1.1.195). Catalysed by cobalt-precorrin-5B (C1)-methyltransferase: LG197_01845.
9. Cobalt-precorrin 6 => Cobalt-dihydro-precorrin 6. Cobalt-precorrin 6 + NADH + H+ <=> Cobalt-dihydro-precorrin 6 + NAD+ (R05812, EC 1.3.1.106). Catalysed by precorrin-6A/cobalt-precorrin-6A reductase: LG197_01850.
10. Cobalt-dihydro-precorrin 6 => Cobalt-precorrin 7. Cobalt-dihydro-precorrin 6 + S-Adenosyl-L-methionine <=> Cobalt-precorrin 7 + S-Adenosyl-L-homocysteine + CO2 (R07774, EC 2.1.1.196). Catalysed by precorrin-6B C5,15-methyltransferase / cobalt-precorrin-6B C5,C15-methyltransferase: LG197_01840.
11. Cobalt-precorrin 7 => Cobalt-precorrin 8. Cobalt-precorrin 7 + S-Adenosyl-L-methionine <=> Cobalt-precorrin 8 + S-Adenosyl-L-homocysteine (R07775, EC 2.1.1.289). Catalysed by precorrin-6B C5,15-methyltransferase / cobalt-precorrin-6B C5,C15-methyltransferase: LG197_01840.
12. Cobalt-precorrin 8 <=> Cobyrinate (R05814, EC 5.4.99.60). Catalysed by precorrin-8X/cobalt-precorrin-8 methylmutase: LG197_01830.
13. Cobyrinate => Cob(II)yrinate a,c diamide. Cobyrinate + 2 L-Glutamine + 2 ATP + 2 H2O <=> Cob(II)yrinate a,c diamide + 2 L-Glutamate + 2 ADP + 2 Orthophosphate (R05815, EC 6.3.5.11). Catalysed by cobyrinic acid a,c-diamide synthase: LG197_11465.

Cobalamin biosynthesis, aerobic, uroporphyrinogen III => precorrin 2 => cobyrinate a,c-diamide (module M00925, partly present):
1. Uroporphyrinogen III => Precorrin 2. Reaction R03194 (cysG, cobA, LG197_05975), as in step 6 of module M00846.
2. Precorrin 2 => Precorrin 3A. S-Adenosyl-L-methionine + Precorrin 2 <=> S-Adenosyl-L-homocysteine + Precorrin 3A + H+ (R03948, EC 2.1.1.130). Catalysed by precorrin-2/cobalt-factor-2 C20-methyltransferase: LG197_01825.
3. Precorrin 3A => Precorrin 3B. Precorrin 3A + Oxygen + NADH + H+ <=> Precorrin 3B + NAD+ + H2O (R05217, EC 1.14.13.83). Catalysed by precorrin-3B synthase: cobG (LG197_01835).
4. Precorrin 3B => Precorrin 4. S-Adenosyl-L-methionine + Precorrin 3B <=> S-Adenosyl-L-homocysteine + Precorrin 4 (R05180, EC 2.1.1.131). Catalysed by cobalt-precorrin 5A hydrolase / cobalt-factor III methyltransferase / precorrin-3B C17-methyltransferase: cobJ.
5. Precorrin 4 => Precorrin 5. S-Adenosyl-L-methionine + Precorrin 4 <=> S-Adenosyl-L-homocysteine + Precorrin 5 (R05181, EC 2.1.1.133). Catalysed by precorrin-4/cobalt-precorrin-4 C11-methyltransferase: cobM.
6. Precorrin 5 => Precorrin 6X. Precorrin 6X + Acetate + S-Adenosyl-L-homocysteine <=> Precorrin 5 + S-Adenosyl-L-methionine + H2O (R05219, EC 2.1.1.152). Catalysed by precorrin-6A synthase: cobF (LG197_21740).
7. Precorrin 6X => Precorrin 6Y. Precorrin 6Y + NADP+ <=> Precorrin 6X + NADPH + H+ (R05150, EC 1.3.1.54). Catalysed by precorrin-6A/cobalt-precorrin-6A reductase: LG197_01850.
8. Precorrin 6Y => Precorrin 8X. 2 S-Adenosyl-L-methionine + Precorrin 6Y <=> 2 S-Adenosyl-L-homocysteine + Precorrin 8X + CO2 (R05149, EC 2.1.1.132). Catalysed by precorrin-6B C5,15-methyltransferase / cobalt-precorrin-6B C5,C15-methyltransferase: LG197_01840.
9. Precorrin 8X <=> Hydrogenobyrinate (R05177, EC 5.4.99.61). Catalysed by precorrin-8X/cobalt-precorrin-8 methylmutase: LG197_01830.
10. Hydrogenobyrinate => Hydrogenobyrinate a,c diamide. Hydrogenobyrinate + 2 L-Glutamine + 2 ATP + 2 H2O <=> Hydrogenobyrinate a,c diamide + 2 Orthophosphate + 2 L-Glutamate + 2 ADP (R05224, EC 6.3.5.9). Catalysed by cobyrinic acid a,c-diamide synthase: LG197_11465.
11. Hydrogenobyrinate a,c diamide => Cob(II)yrinate a,c diamide. Hydrogenobyrinate a,c diamide + Cobalt ion + ATP + H2O <=> Cob(II)yrinate a,c diamide + Orthophosphate + ADP + H+ (R05227, EC 6.6.1.2). Catalysed by cobaltochelatase CobN: cobN (LG197_18425).

Further reactions:
  Coproporphyrin III => Fe-coproporphyrin III. Fe-coproporphyrin III + 2 H+ <=> Coproporphyrin III + Fe2+ (R11329, EC 4.99.1.9). Catalysed by protoporphyrin/coproporphyrin ferrochelatase: hemH.
  Cob(I)yrinate a,c diamide => Adenosyl cobyrinate a,c diamide. Cob(I)yrinate a,c diamide + ATP <=> Adenosyl cobyrinate a,c diamide + Triphosphate (R05220, EC 2.5.1.17). Catalysed by cob(I)alamin adenosyltransferase: LG197_00015; cob(I)alamin adenosyltransferase: cobO.
  Uroporphyrinogen I => Coproporphyrinogen I. Uroporphyrinogen I <=> Coproporphyrinogen I + 4 CO2 (R04972, EC 4.1.1.37). Catalysed by uroporphyrinogen decarboxylase: hemE.
  Protoporphyrin => Magnesium protoporphyrin. ATP + Protoporphyrin + Magnesium cation + H2O <=> ADP + Orthophosphate + Magnesium protoporphyrin + 2 H+ (R03877, EC 6.6.1.1). Catalysed by magnesium chelatase subunit I: LG197_18430.
  Fe2+ => Fe3+. Oxygen + 4 Fe2+ + 4 H+ <=> 4 Fe3+ + 2 H2O (R00078, EC 1.16.3.1). Catalysed by bacterioferritin: LG197_01970, bfr (LG197_07580), bfr (LG197_27850).
  Heme => Heme O. Heme + H2O + trans,trans-Farnesyl diphosphate <=> Heme O + Diphosphate (R07411, EC 2.5.1.141). Catalysed by heme o synthase: cyoE (LG197_05500), cyoE (LG197_09545).
  Heme O => Heme A. Heme O + H2O + 2 Acceptor <=> Heme A + 2 Reduced acceptor (R07412, EC 1.17.99.9). Catalysed by heme a synthase: LG197_05495.
  Heme => Biliverdin-IX-delta + Fe2+. Heme + 3 Reduced acceptor + 3 Oxygen <=> Biliverdin-IX-delta + CO + Fe2+ + 3 Acceptor + 3 H2O (R11816, EC 1.14.99.58). Catalysed by heme oxygenase (biliverdin-IX-beta and delta-forming): LG197_10355; heme oxygenase (biliverdin-IX-beta and delta-forming): LG197_28680.
  Heme => Biliverdin-IX-beta + Fe2+. Heme + 3 Reduced acceptor + 3 Oxygen <=> Biliverdin-IX-beta + CO + Fe2+ + 3 Acceptor + 3 H2O (R11817, EC 1.14.99.58). Catalysed by heme oxygenase (biliverdin-IX-beta and delta-forming): LG197_10355; heme oxygenase (biliverdin-IX-beta and delta-forming): LG197_28680.
  Cob(I)alamin => Cobamide coenzyme. ATP + Cob(I)alamin <=> Triphosphate + Cobamide coenzyme (R01492, EC 2.5.1.17). Catalysed by cob(I)alamin adenosyltransferase: LG197_00015; cob(I)alamin adenosyltransferase: cobO.
  Cobinamide => Adenosyl cobinamide. ATP + Cobinamide <=> Triphosphate + Adenosyl cobinamide (R07268, EC 2.5.1.17). Catalysed by cob(I)alamin adenosyltransferase: LG197_00015; cob(I)alamin adenosyltransferase: cobO.

Modules complete in this genome:
  Heme biosynthesis, plants and bacteria, glutamate => heme (M00121)
  Cobalamin biosynthesis, cobyrinate a,c-diamide => cobalamin (M00122)
  Siroheme biosynthesis, glutamyl-tRNA => siroheme (M00846)
